MapMan bin: Cellular respiration > oxidative phosphorylation > NADH dehydrogenase complex > module Q (electron output) > component NQO6/PSST
Species: Lupinus albus
Database: MapMan bin assignment (PLAZA 5.0)
Identifier: 2.4.1.2.3
Parent bin: Cellular respiration > oxidative phosphorylation > NADH dehydrogenase complex > module Q (electron output)

Genes assigned to this bin (3):
- Lalb_Chr24g0399621
- Lalb_Chr22g0356051
- Lalb_Chr14g0367801
